Organism: Rubrivivax rivuli. Proteins placed by automatic annotation (unreviewed entries).

Member: phosphogluconate dehydratase (EC 4.2.1.12). Genes: edd (EOE66_05105, A0A437RK32)
  6-phospho-D-gluconate = 2-dehydro-3-deoxy-6-phospho-D-gluconate + H2O [RHEA:17277]

Pathway: Entner-Doudoroff pathway (carbohydrate metabolism) in Rubrivivax rivuli.
